RNA processing > messenger ribonucleoparticle (mRNP) export > TREX/THO mRNP trafficking complex > THO subcomplex > component THOC1/HPR1
Miscanthus sinensis, MapMan bin assignment (PLAZA 5.0)

Identifier: 16.10.1.1.1
Parent bin: RNA processing > messenger ribonucleoparticle (mRNP) export > TREX/THO mRNP trafficking complex > THO subcomplex

Genes assigned to this bin (3):
- Misin01G517100
- Misin02G508800
- Misin14G084300
